A KEGG organism pathway
Organism: Streptomyces dangxiongensis (Prokaryotes > Bacteria > Actinomycetota > Streptomyces)
Genes are placed on KEGG's reference pathway by orthology. The organism may not use every step.

Reactions
  Succinate + Quinone => Fumarate + Hydroquinone. Quinone + Succinate <=> Hydroquinone + Fumarate (R02164, EC 1.3.5.1). Catalysed by succinate dehydrogenase flavoprotein subunit: D9753_12595, D9753_13520; succinate dehydrogenase iron-sulfur subunit: D9753_03525, D9753_12600, D9753_13525; succinate dehydrogenase cytochrome b subunit: D9753_03535, sdhC (D9753_13510); succinate dehydrogenase membrane anchor subunit: D9753_13515.
  Ubiquinone + NADH + H+ => Ubiquinol + NAD+. Ubiquinone + NADH + H+ + 4 H+ <=> Ubiquinol + NAD+ + 4 H+ (R11945, EC 7.1.1.2). Catalysed by NADH-quinone oxidoreductase subunit A: D9753_14665, D9753_14845; NADH-quinone oxidoreductase subunit B: D9753_14660, D9753_14840; NADH-quinone oxidoreductase subunit C: D9753_14655, D9753_14835; NADH-quinone oxidoreductase subunit D: D9753_14830, D9753_15565; NADH-quinone oxidoreductase subunit E: nuoE (D9753_14825); NADH-quinone oxidoreductase subunit F: nuoF (D9753_14820); NADH-quinone oxidoreductase subunit G: D9753_14815; NADH-quinone oxidoreductase subunit H: D9753_14650, nuoH (D9753_14810); NADH-quinone oxidoreductase subunit I: D9753_14645, nuoI (D9753_14805); NADH-quinone oxidoreductase subunit J: D9753_14800; NADH-quinone oxidoreductase subunit K: nuoK (D9753_14635), nuoK (D9753_14795); NADH-quinone oxidoreductase subunit L: D9753_14630, D9753_14790; NADH-quinone oxidoreductase subunit M: D9753_14625, D9753_14785; NADH-quinone oxidoreductase subunit N: D9753_14620, nuoN (D9753_14780).

Other genes on the map
  D9753_18815: NAD(P)/FAD-dependent oxidoreductase [K03885; EC 1.6.5.9]
  D9753_20990: NAD(P)/FAD-dependent oxidoreductase [K03885; EC 1.6.5.9]
  D9753_33330: NAD(P)/FAD-dependent oxidoreductase [K03885; EC 1.6.5.9]
  D9753_25965: Rieske (2Fe-2S) protein [K03890; EC 7.1.1.8]
  D9753_25970: cytochrome bc complex cytochrome b subunit [K03891; EC 7.1.1.8]
  D9753_25960: cystathionine beta-lyase [K03889; EC 7.1.1.8]
  D9753_27050: protoheme IX farnesyltransferase [K02257; EC 2.5.1.141]
  D9753_25940: cytochrome c oxidase subunit 4 [K27109; EC 7.1.1.9]
  D9753_25955: heme-copper oxidase subunit III [K02276; EC 7.1.1.9]
  ctaD (D9753_16950): cytochrome c oxidase subunit I [K02274; EC 7.1.1.9]
  ctaD (D9753_25935): cytochrome c oxidase subunit I [K02274; EC 7.1.1.9]
  ctaD (D9753_28005): cytochrome c oxidase subunit I [K02274; EC 7.1.1.9]
  coxB (D9753_25930): cytochrome c oxidase subunit II [K02275; EC 7.1.1.9]
  D9753_27070: heme A synthase [K02259; EC 1.17.99.9]
  D9753_17955: cytochrome ubiquinol oxidase subunit I [K00425; EC 7.1.1.7]
  D9753_30815: cytochrome ubiquinol oxidase subunit I [K00425; EC 7.1.1.7]
  cydB (D9753_17960): cytochrome d ubiquinol oxidase subunit II [K00426; EC 7.1.1.7]
  D9753_30820: cytochrome d ubiquinol oxidase subunit II [K00426; EC 7.1.1.7]
  D9753_11150: F0F1 ATP synthase subunit alpha [K02111; EC 7.1.2.2, 7.2.2.1]
  atpD (D9753_11140): F0F1 ATP synthase subunit beta [K02112; EC 7.1.2.2, 7.2.2.1]
  D9753_11145: F0F1 ATP synthase subunit gamma [K02115]
  D9753_11155: F0F1 ATP synthase subunit delta [K02113]
  D9753_11135: F0F1 ATP synthase subunit epsilon [K02114]
  atpB (D9753_11170): ATP synthase F0 subunit A [K02108]
  D9753_11160: F0F1 ATP synthase subunit B [K02109]
  atpE (D9753_11165): ATP synthase F0 subunit C [K02110]
  D9753_15650: inorganic diphosphatase [K01507; EC 3.6.1.1]
  D9753_18970: RNA degradosome polyphosphate kinase [K00937; EC 2.7.4.1]
  ppk2 (D9753_19765): polyphosphate kinase 2 [K22468; EC 2.7.4.34]

This pathway is Oxidative phosphorylation - Streptomyces dangxiongensis.
KEGG pathway sdd00190
Class: Metabolism > Energy metabolism

Modules complete in this genome
  NADH:quinone oxidoreductase, prokaryotes (M00144)
  Succinate dehydrogenase, prokaryotes (M00149)
  Cytochrome bc1 complex respiratory unit (M00151)
  Cytochrome c oxidase, prokaryotes (M00155)
  F-type ATPase, prokaryotes and chloroplasts (M00157)
